Protein ubiquitination in Akanthomyces lecanii RCEF 1005

Class: Protein modification. Proteins placed by automatic annotation (unreviewed entries).

Other members. Genes: LEL_06126 (A0A162K144), LEL_04311 (A0A162KNC8), LEL_01191 (A0A162KNF0), LEL_06982 (A0A162LSG3), LEL_09429 (A0A168C231), LEL_09138 (A0A168CX80), LEL_08186 (A0A168F3B6), LEL_05715 (A0A168G501), LEL_06294 (A0A168GKR8), LEL_04432 (A0A168HCW7), LEL_04839 (A0A168HNI3), LEL_05507 (A0A168I3C8), LEL_02727 (A0A168IGE5), LEL_02952 (A0A168IN95), LEL_03182 (A0A168IV69), LEL_01848 (A0A169YL89)
